A KEGG organism pathway
Organism: Phytophthora infestans (Eukaryotes > Protists > Stramenopiles > Oomycetes)
Projected from a reference pathway through KEGG orthologs, so not all of it need apply to this organism.

Genes:
  PITG_00574: endonuclease III-like, HhH-GPD superfamily base excision DNA repair enzyme, putative [K10773; EC 3.2.2.-, 4.2.99.18]
  PITG_11082: endonuclease III, HhH-GPD superfamily base excision DNA repair, putative [K10773; EC 3.2.2.-, 4.2.99.18]
  PITG_18891: uracil-DNA glycosylase [K03648; EC 3.2.2.27]
  PITG_18063: bifunctional polynucleotide phosphatase/kinase, putative [K08073; EC 3.1.3.32, 2.7.1.78]
  PITG_00686: tyrosyl-DNA phosphodiesterase, putative [K10862; EC 3.1.4.-]
  PITG_03516: DNA polymerase lambda-like protein [K03512; EC 2.7.7.7, 4.2.99.-]
  PITG_10553: Poly(ADP-ribose) glycohydrolase, putative [K07759; EC 3.2.1.143]
  PITG_20527: DNA polymerase delta catalytic subunit [K02327; EC 2.7.7.7]
  PITG_16691: DNA polymerase alpha/epsilon subunit B, putative [K02328]
  PITG_16698: DNA polymerase alpha/epsilon subunit B, putative [K02328]
  PITG_15505: DNA polymerase epsilon catalytic subunit, putative [K02324; EC 2.7.7.7]
  PITG_05369: DNA polymerase epsilon subunit, putative [K02325; EC 2.7.7.7]
  PITG_07175: hypothetical protein [K02326; EC 2.7.7.7]
  PITG_14397: proliferating cell nuclear antigen [K04802]
  PITG_07644: replication factor C subunit 1 [K10754]
  PITG_18696: replication factor C subunit, putative [K10754]
  PITG_03389: replication factor C subunit 4 [K10755]
  PITG_18237: replication factor C subunit 2 [K10755]
  PITG_05302: replication factor C subunit 5 [K10756]
  PITG_19314: replication factor C subunit 3 [K10756]
  PITG_03624: flap endonuclease 1 [K04799; EC 3.1.-.-]
  PITG_16834: exodeoxyribonuclease [K01142; EC 3.1.11.2]
  PITG_03056: DNA polymerase I, putative [K02335; EC 2.7.7.7]

This pathway is Base excision repair - Phytophthora infestans.
KEGG pathway pif03410
Class: Genetic Information Processing > Replication and repair

Base excision repair (BER) is the predominant DNA damage repair pathway for the processing of small base lesions, derived from oxidation and alkylation damages. BER is normally defined as DNA repair initiated by lesion-specific DNA glycosylases and completed by either of the two sub-pathways: short-patch BER where only one nucleotide is replaced and long-patch BER where 2-13 nucleotides are replaced. Each sub-pathway of BER relies on the formation of protein complexes that assemble at the site of the DNA lesion and facilitate repair in a coordinated fashion. This process of complex formation appears to provide an increase in specificity and efficiency to the BER pathway, thereby facilitating the maintenance of genome integrity by preventing the accumulation of highly toxic repair intermediates.
